Protein digestion and absorption - Microcebus murinus (gray mouse lemur)
KEGG pathway mmur04974
Organism: Microcebus murinus (gray mouse lemur) (Eukaryotes > Animals > Mammals > Primates)
The steps and any description are KEGG's general ones. This genome's genes are matched to them by orthology.
Class: Organismal Systems > Digestive system

[Genes]
  DPP4 (105855041): dipeptidyl-peptidase 4 [K01278; EC 3.4.14.5]
  PRCP (105855250): lysosomal Pro-X carboxypeptidase [K01285; EC 3.4.16.2]
  CPB1 (105881239): carboxypeptidase B [K01291; EC 3.4.17.2]
  CPA2 (105884812): carboxypeptidase A2 isoform X1 [K01298; EC 3.4.17.15]
  CPB2 (105881162): carboxypeptidase B2 [K01300; EC 3.4.17.20]
  105875474: chymotrypsin [K01310; EC 3.4.21.1]
  CTRB1 (105875475): chymotrypsinogen B [K01310; EC 3.4.21.1]
  PRSS2 (105873275): trypsin-2 isoform X1 [K01312; EC 3.4.21.4]
  105873340: trypsin [K01312; EC 3.4.21.4]
  105873632: pancreatic endopeptidase E [K01345; EC 3.4.21.70]
  105873633: pancreatic endopeptidase E [K01345; EC 3.4.21.70]
  105870485: pancreatic elastase II [K01346; EC 3.4.21.71]
  MME (105876660): neprilysin [K01389; EC 3.4.24.11]
  MEP1A (105860253): meprin A [K01395; EC 3.4.24.18]
  FXYD2 (105876068): sodium/potassium-transporting ATPase subunit gamma isoform X1 [K01538]
  ATP1A4 (105862683): sodium/potassium-transporting ATPase subunit alpha-4 isoform X1 [K01539; EC 7.2.2.13]
  105862687: sodium/potassium-transporting ATPase subunit alpha [K01539; EC 7.2.2.13]
  ATP1A3 (105867991): sodium/potassium-transporting ATPase subunit alpha-3 [K01539; EC 7.2.2.13]
  ATP1A1 (105869763): sodium/potassium-transporting ATPase subunit alpha-1 [K01539; EC 7.2.2.13]
  ATP1B4 (105856969): protein ATP1B4 isoform X1 [K01540]
  105862220: sodium/potassium-transporting ATPase subunit beta [K01540]
  ATP1B3 (105870050): sodium/potassium-transporting ATPase subunit beta-3 [K01540]
  ATP1B2 (105877507): sodium/potassium-transporting ATPase subunit beta-2 [K01540]
  ATP1B1 (105881918): sodium/potassium-transporting ATPase subunit beta-1 [K01540]
  KCNE3 (105860380): potassium voltage-gated channel Isk-related subfamily E member 3 [K04897]
  KCNK5 (105861432): potassium channel subfamily K member 5 isoform X1 [K04916]
  KCNQ1 (105867391): LOW QUALITY PROTEIN: potassium voltage-gated channel subfamily KQT member 1 [K04926]
  KCNN4 (105869474): potassium intermediate/small conductance calcium-activated channel subfamily N member 4 [K04945]
  KCNJ13 (105886155): potassium inwardly-rectifying channel subfamily J member 13 [K05006]
  SLC6A19 (105876454): solute carrier family 6 (neurotransmitter transporter) member 19 [K05334]
  SLC1A1 (105856181): solute carrier family 1 (neuronal/epithelial high affinity glutamate transporter), member 1 [K05612]
  SLC1A5 (105869574): solute carrier family 1 (neutral amino acid transporter), member 5 [K05616]
  SLC8A2 (105869591): sodium/calcium exchanger 2 isoform X2 [K05849]
  SLC8A3 (105880277): sodium/calcium exchanger 3 isoform X1 [K05849]
  SLC8A1 (105884538): sodium/calcium exchanger 1 isoform X1 [K05849]
  COL1A2 (105867267): collagen alpha-2(I) chain [K06236]
  COL1A1 (105885109): collagen alpha-1(I) chain [K06236]
  COL4A3 (105862838): collagen alpha-3(IV) chain isoform X1 [K06237]
  COL4A4 (105862840): collagen type IV alpha [K06237]
  COL4A5 (105863390): collagen alpha-5(IV) chain isoform X1 [K06237]
  COL4A6 (105863408): collagen alpha-6(IV) chain isoform X1 [K06237]
  COL4A2 (105864191): collagen alpha-2(IV) chain [K06237]
  COL4A1 (105864192): collagen alpha-1(IV) chain isoform X1 [K06237]
  COL6A6 (105872697): collagen alpha-6(VI) chain [K06238]
  COL6A5 (105872698): collagen alpha-5(VI) chain [K06238]
  105872699: collagen alpha-4(VI) chain-like [K06238]
  COL6A1 (105879645): LOW QUALITY PROTEIN: collagen alpha-1(VI) chain [K06238]
  COL6A2 (105879648): collagen alpha-2(VI) chain [K06238]
  COL6A3 (109730989): LOW QUALITY PROTEIN: collagen alpha-3(VI) chain [K06238]
  SLC3A2 (105878569): 4F2 cell-surface antigen heavy chain isoform X1 [K06519]
  COL18A1 (105879663): collagen type XVIII alpha [K06823]
  COL17A1 (105875717): collagen type XVII alpha [K07603]
  COL9A2 (105855071): collagen alpha-2(IX) chain isoform X1 [K08131]
  COL9A3 (105875782): collagen alpha-3(IX) chain [K08131]
  COL9A1 (105883681): LOW QUALITY PROTEIN: collagen alpha-1(IX) chain [K08131]
  COL12A1 (105859390): collagen type XII alpha [K08132]
  COL14A1 (105865337): collagen type XIV alpha [K08133]
  COL15A1 (105873783): collagen type XV alpha [K08135]
  SLC16A10 (105864901): MFS transporter, MCT family, solute carrier family 16 (monocarboxylic acid transporters), member 10 [K08187]
  MEP1B (105881102): meprin B [K08606; EC 3.4.24.63]
  CPA1 (105884873): carboxypeptidase A1 [K08779; EC 3.4.17.1]
  CPA3 (105881240): mast cell carboxypeptidase A [K08780; EC 3.4.17.1]
  CTRL (105858975): chymotrypsin-like protease CTRL-1 [K09632; EC 3.4.21.-]
  ACE2 (105882317): angiotensin-converting enzyme 2 [K09708; EC 3.4.17.23]
  SLC9A3 (105876471): sodium/hydrogen exchanger 3 [K12040]
  SLC7A8 (105864645): solute carrier family 7 (L-type amino acid transporter), member 8 [K13781]
  SLC7A7 (105864716): solute carrier family 7 (L-type amino acid transporter), member 7 [K13867]
  SLC7A9 (105876988): solute carrier family 7 (L-type amino acid transporter), member 9/15 [K13868]
  105866508: solute carrier family 15 (oligopeptide transporter), member 1 [K14206]
  SLC15A1 (105866531): solute carrier family 15 (oligopeptide transporter), member 1 [K14206]
  SLC38A2 (105863252): solute carrier family 38 (sodium-coupled neutral amino acid transporter), member 2 [K14207]
  XPNPEP2 (105863399): Xaa-Pro aminopeptidase 2 [K14208; EC 3.4.11.9]
  SLC36A4 (105857336): proton-coupled amino acid transporter 4 [K14209]
  105858025: proton-coupled amino acid transporter 1-like [K14209]
  SLC36A1 (105858040): proton-coupled amino acid transporter 1 isoform X1 [K14209]
  105858045: proton-coupled amino acid transporter 2 [K14209]
  SLC36A3 (105858047): proton-coupled amino acid transporter 3 isoform X1 [K14209]
  SLC3A1 (105866676): solute carrier family 3 (neutral and basic amino acid transporter), member 1 [K14210]
  ELN (105858852): elastin [K14211]
  COL13A1 (105870203): collagen type XIII alpha [K16617]
  COL7A1 (105874930): collagen type VII alpha [K16628]
  COL21A1 (105880034): collagen type XXI alpha [K16629]
  COL22A1 (105855161): collagen type XXII alpha [K16630]
  COL10A1 (105864942): collagen type X alpha [K19479]
  COL2A1 (105865821): collagen alpha-1(II) chain [K19719]
  COL3A1 (105877880): collagen alpha-1(III) chain [K19720]
  COL24A1 (105861785): collagen type V/XI/XXIV/XXVII, alpha [K19721]
  COL11A1 (105861924): collagen type V/XI/XXIV/XXVII, alpha [K19721]
  COL27A1 (105873690): collagen type V/XI/XXIV/XXVII, alpha [K19721]
  COL5A2 (105877943): collagen type V/XI/XXIV/XXVII, alpha [K19721]
  COL5A1 (105880810): collagen type V/XI/XXIV/XXVII, alpha [K19721]
  COL5A3 (105885607): collagen type V/XI/XXIV/XXVII, alpha [K19721]
  COL11A2 (105885989): collagen type V/XI/XXIV/XXVII, alpha [K19721]
  COL8A1 (105859361): collagen type VIII alpha [K23455]
  COL8A2 (105871744): collagen type VIII alpha [K23455]
  COL28A1 (105867279): collagen type XXVIII alpha [K23619]
  COL16A1 (105871830): collagen type XVI alpha [K24339]
  COL19A1 (105883731): collagen type XIX alpha [K24340]
  COL23A1 (105883828): collagen type XXIII alpha [K24355]
  COL25A1 (105872316): collagen type XXV alpha [K24356]
  COL26A1 (105868490): collagen type XXVI alpha (EMI domain-containing protein 2) [K24358]
